Organism: Corynebacterium endometrii. Proteins placed by automatic annotation (unreviewed entries).

Member: D-alanine--D-alanine ligase (EC 6.3.2.4). Genes: ddl (CENDO_05205, A0A4P7QH60)
  2 D-alanine + ATP = D-alanyl-D-alanine + ADP + phosphate + H(+) [RHEA:11224]
Member: UDP-N-acetylmuramate dehydrogenase (EC 1.3.1.98). Genes: murB (CENDO_01470, A0A4P7QFA0)
  UDP-N-acetyl-alpha-D-muramate + NADP(+) = UDP-N-acetyl-3-O-(1-carboxyvinyl)-alpha-D-glucosamine + NADPH + H(+) [RHEA:12248]
Member: glutamate racemase (EC 5.1.1.3). Genes: murI (CENDO_09135, A0A4P7QH18)
  L-glutamate = D-glutamate [RHEA:12813]
Member: UDP-N-acetylmuramoyl-L-alanine--D-glutamate ligase (EC 6.3.2.9). Genes: murD (CENDO_07650, A0A4P7QIR8)
  UDP-N-acetyl-alpha-D-muramoyl-L-alanine + D-glutamate + ATP = UDP-N-acetyl-alpha-D-muramoyl-L-alanyl-D-glutamate + ADP + phosphate + H(+) [RHEA:16429]
Member: UDP-N-acetylglucosamine 1-carboxyvinyltransferase (EC 2.5.1.7). Genes: murA (CENDO_09350, A0A4P7QHX4)
  phosphoenolpyruvate + UDP-N-acetyl-alpha-D-glucosamine = UDP-N-acetyl-3-O-(1-carboxyvinyl)-alpha-D-glucosamine + phosphate [RHEA:18681]
Member: UDP-N-acetylmuramate--L-alanine ligase (EC 6.3.2.8). Genes: murC (CENDO_07635, A0A4P7QGA8)
  UDP-N-acetyl-alpha-D-muramate + L-alanine + ATP = UDP-N-acetyl-alpha-D-muramoyl-L-alanine + ADP + phosphate + H(+) [RHEA:23372]
Member: UDP-N-acetylmuramoyl-L-alanyl-D-glutamate--2,6-diaminopimelate ligase (EC 6.3.2.13). Genes: murE (CENDO_07665, A0A4P7QIZ9)
  UDP-N-acetyl-alpha-D-muramoyl-L-alanyl-D-glutamate + meso-2,6-diaminopimelate + ATP = UDP-N-acetyl-alpha-D-muramoyl-L-alanyl-gamma-D-glutamyl-meso-2,6-diaminopimelate + ADP + phosphate + H(+) [RHEA:23676]
Member: peptidoglycan glycosyltransferase (EC 2.4.99.28). Genes: ftsW2 (CENDO_07645, A0A4P7QGR9)
  [GlcNAc-(1->4)-Mur2Ac(oyl-L-Ala-gamma-D-Glu-L-Lys-D-Ala-D-Ala)](n)-di-trans,octa-cis-undecaprenyl diphosphate + beta-D-GlcNAc-(1->4)-Mur2Ac(oyl-L-Ala-gamma-D-Glu-L-Lys-D-Ala-D-Ala)-di-trans,octa-cis-undecaprenyl diphosphate = [GlcNAc-(1->4)-Mur2Ac(oyl-L-Ala-gamma-D-Glu-L-Lys-D-Ala-D-Ala)](n+1)-di-trans,octa-cis-undecaprenyl diphosphate + di-trans,octa-cis-undecaprenyl diphosphate + H(+) [RHEA:23708]
Member: UDP-N-acetylmuramoyl-tripeptide--D-alanyl-D-alanine ligase (EC 6.3.2.10). Genes: murF (CENDO_07660, A0A4P7QI93)
  D-alanyl-D-alanine + UDP-N-acetyl-alpha-D-muramoyl-L-alanyl-gamma-D-glutamyl-meso-2,6-diaminopimelate + ATP = UDP-N-acetyl-alpha-D-muramoyl-L-alanyl-gamma-D-glutamyl-meso-2,6-diaminopimeloyl-D-alanyl-D-alanine + ADP + phosphate + H(+) [RHEA:28374]
Member: phospho-N-acetylmuramoyl-pentapeptide-transferase (EC 2.7.8.13). Genes: mraY (CENDO_07655, A0A4P7QGF0)
  UDP-N-acetyl-alpha-D-muramoyl-L-alanyl-gamma-D-glutamyl-meso-2,6-diaminopimeloyl-D-alanyl-D-alanine + di-trans,octa-cis-undecaprenyl phosphate = di-trans,octa-cis-undecaprenyl diphospho-N-acetyl-alpha-D-muramoyl-L-alanyl-D-glutamyl-meso-2,6-diaminopimeloyl-D-alanyl-D-alanine + UMP [RHEA:28386]
Member: undecaprenyldiphospho-muramoylpentapeptide beta-N-acetylglucosaminyltransferase (EC 2.4.1.227). Genes: murG (CENDO_07640, A0A4P7QGB4)
  di-trans,octa-cis-undecaprenyl diphospho-N-acetyl-alpha-D-muramoyl-L-alanyl-D-glutamyl-meso-2,6-diaminopimeloyl-D-alanyl-D-alanine + UDP-N-acetyl-alpha-D-glucosamine = di-trans,octa-cis-undecaprenyl diphospho-[N-acetyl-alpha-D-glucosaminyl-(1->4)]-N-acetyl-alpha-D-muramoyl-L-alanyl-D-glutamyl-meso-2,6-diaminopimeloyl-D-alanyl-D-alanine + UDP + H(+) [RHEA:31227]
Member: lipid II isoglutaminyl synthase (glutamine-hydrolyzing) (EC 6.3.5.13); glutaminase (EC 3.5.1.2). Genes: gatD (CENDO_01000, A0A4P7QFC8)
  beta-D-GlcNAc-(1->4)-Mur2Ac(oyl-L-Ala-gamma-D-Glu-L-Lys-D-Ala-D-Ala)-di-trans,octa-cis-undecaprenyl diphosphate + L-glutamine + ATP + H2O = beta-D-GlcNAc-(1->4)-Mur2Ac(oyl-L-Ala-D-isoglutaminyl-L-Lys-D-Ala-D-Ala)-di-trans,octa-cis-undecaprenyl diphosphate + L-glutamate + ADP + phosphate + H(+) [RHEA:57928]
  L-glutamine + H2O = L-glutamate + NH4(+) [RHEA:15889]
Member: lipid II isoglutaminyl synthase (glutamine-hydrolyzing) (EC 6.3.5.13). Genes: murT (CENDO_01005, A0A4P7QDA3)
  beta-D-GlcNAc-(1->4)-Mur2Ac(oyl-L-Ala-gamma-D-Glu-L-Lys-D-Ala-D-Ala)-di-trans,octa-cis-undecaprenyl diphosphate + L-glutamine + ATP + H2O = beta-D-GlcNAc-(1->4)-Mur2Ac(oyl-L-Ala-D-isoglutaminyl-L-Lys-D-Ala-D-Ala)-di-trans,octa-cis-undecaprenyl diphosphate + L-glutamate + ADP + phosphate + H(+) [RHEA:57928]
  beta-D-GlcNAc-(1->4)-Mur2Ac(oyl-L-Ala-gamma-D-Glu-L-Lys-D-Ala-D-Ala)-di-trans,octa-cis-undecaprenyl diphosphate + ATP = beta-D-GlcNAc-(1->4)-Mur2Ac(oyl-L-Ala-gamma-D-O-P-Glu-L-Lys-D-Ala-D-Ala)-di-trans,octa-cis-undecaprenyl diphosphate + ADP [RHEA:59488]
  beta-D-GlcNAc-(1->4)-Mur2Ac(oyl-L-Ala-gamma-D-O-P-Glu-L-Lys-D-Ala-D-Ala)-di-trans,octa-cis-undecaprenyl diphosphate + NH4(+) = beta-D-GlcNAc-(1->4)-Mur2Ac(oyl-L-Ala-D-isoglutaminyl-L-Lys-D-Ala-D-Ala)-di-trans,octa-cis-undecaprenyl diphosphate + phosphate + H(+) [RHEA:57932]
Other members. Genes: CENDO_02110 (A0A4P7QEF3), lppS (CENDO_08990, A0A4P7QJF3)

Pathway: peptidoglycan biosynthesis (cell wall biogenesis) in Corynebacterium endometrii.
